# Gardnerella sp. DNF00354

Carbohydrate-active enzymes of this genome, by CAZy family (locus or protein name [GenBank protein]).
Taxonomy ID: 2749046
Lineage: cellular organisms; Bacteria; Bacillati; Actinomycetota; Actinomycetes; Bifidobacteriales; Bifidobacteriaceae; Gardnerella; unclassified Gardnerella
Glycoside Hydrolases (GH) in 22 proteins; GlycosylTransferases (GT) in 13 proteins; Carbohydrate Esterases (CE) in 1 proteins; Carbohydrate-Binding Modules (CBM) in 5 proteins

GH2
  HXT24_01615 [XQU31152.1]
GH13
  HXT24_00950 [XQU31030.1]
  HXT24_01040 [XQU31048.1]
  HXT24_03660 [XQU31506.1]
  HXT24_01155 [XQU31066.1]
GH16
  HXT24_02995 [XQU32052.1]
GH20
  HXT24_05240 [XQU31793.1]
GH25
  HXT24_02720 [XQU31348.1]
GH29
  HXT24_01610 [XQU31151.1]
GH31
  HXT24_00940 [XQU31028.1]
  HXT24_03015 [XQU31399.1]
GH33
  HXT24_01215 [XQU31077.1]
GH38
  HXT24_05280 [XQU31801.1]
GH43
  HXT24_02680 [XQU31341.1]
GH77
  HXT24_00980 (MalQ) [XQU31036.1]
  HXT24_02445 (MalQ) [XQU31295.1]
GH185
  HXT24_02920 [XQU31382.1]
GHnc
  HXT24_00150 [XQU30890.1]
GT2
  HXT24_00190 [XQU32029.1]
  HXT24_00065 [XQU30876.1]
  HXT24_00170 [XQU32028.1]
  HXT24_00175 [XQU30894.1]
  HXT24_04955 [XQU31740.1]
GT4
  HXT24_03480 [XQU31475.1]
GT28
  HXT24_03115 [XQU31415.1]
GT35
  HXT24_01375 [XQU31105.1]
GT51
  HXT24_00245 [XQU30907.1]
  HXT24_00885 [XQU31017.1]
GT119
  HXT24_03110 [XQU31414.1]
  HXT24_01430 [XQU31116.1]
GTnc
  HXT24_05675 [XQU31872.1]
CE9
  HXT24_01225 (NagA) [XQU31079.1]
CBM34+GH13
  HXT24_05345 [XQU31813.1]
CBM48+GH13
  HXT24_05640 (GlgB) [XQU31866.1]
  HXT24_03605 (GlgX) [XQU31497.1]
  HXT24_00970 (PulA) [XQU31034.1]
CBM50
  HXT24_03055 [XQU31405.1]